Pathway: Integrated stress response (ISR) signaling pathway - Oryzias melastigma (Indian medaka)
KEGG pathway oml04156
Organism: Oryzias melastigma (Indian medaka) (Eukaryotes > Animals > Fishes > other Teleostei)
Genes are placed on KEGG's reference pathway by orthology. The organism may not use every step.
Class: Cellular Processes > Cell growth and death

[Genes]
* eif2s1b (112157673): eukaryotic translation initiation factor 2 subunit 1b [K03237]
* eif2s2 (112158804): eukaryotic translation initiation factor 2 subunit 2 isoform X1 [K03238]
* eif2b1 (112162950): translation initiation factor eIF-2B subunit alpha [K03239]
* eif2b5 (112147505): translation initiation factor eIF-2B subunit epsilon [K03240]
* eif2b3 (112147791): translation initiation factor eIF-2B subunit gamma [K03241]
* eif2s3 (112158966): translation initiation factor 2 subunit 3 [K03242]
* eif2b4 (112158313): translation initiation factor eIF-2B subunit delta [K03680]
* eif2b2 (112158527): translation initiation factor eIF-2B subunit beta [K03754]
* hspa9 (112137843): stress-70 protein, mitochondrial [K04043]
* hspd1 (112137982): 60 kDa heat shock protein, mitochondrial [K04077; EC 5.6.1.7]
* hsp90aa1.2 (112137228): heat shock protein 90, alpha (cytosolic), class A member 1, tandem duplicate 2 [K04079]
* hsp90aa1.1 (112137229): heat shock protein HSP 90-alpha 1 [K04079]
* hsp90ab1 (112157671): heat shock protein HSP 90-beta [K04079]
* atf4a (112137117): cyclic AMP-dependent transcription factor ATF-4 [K04374]
* atf4b (112146289): activating transcription factor 4b [K04374]
* ddit3 (112144957): DNA damage-inducible transcript 3 protein [K04452]
* hdr (112148678): hematopoietic death receptor [K04722]
* 112163478: tumor necrosis factor receptor superfamily member 10B [K04722]
* ppp1caa (112146006): protein phosphatase 1, catalytic subunit, alpha isozyme a [K06269; EC 3.1.3.16]
* ppp1cb (112147529): serine/threonine-protein phosphatase PP1-beta catalytic subunit [K06269; EC 3.1.3.16]
* 112148595: serine/threonine-protein phosphatase PP1-gamma catalytic subunit A [K06269; EC 3.1.3.16]
* ppp1cab (112154198): protein phosphatase 1, catalytic subunit, alpha isozyme b [K06269; EC 3.1.3.16]
* 112156029: serine/threonine-protein phosphatase PP1-beta catalytic subunit [K06269; EC 3.1.3.16]
* mtor (112158714): serine/threonine-protein kinase mTOR isoform X1 [K07203; EC 2.7.11.1]
* rptor (112156982): regulatory-associated protein of mTOR isoform X1 [K07204]
* 112146046: glutathione-specific gamma-glutamylcyclotransferase 1 [K07232; EC 4.3.2.7]
* chac2 (112154633): putative glutathione-specific gamma-glutamylcyclotransferase 2 [K07232; EC 4.3.2.7]
* chac1 (112158031): glutathione-specific gamma-glutamylcyclotransferase 1 [K07232; EC 4.3.2.7]
* mlst8 (112154210): target of rapamycin complex subunit LST8 [K08266]
* ddit4 (112154369): DNA-damage-inducible transcript 4 [K08270]
* 112161376: DNA-damage-inducible transcript 4 [K08270]
* zgc:92606 (112143733): gamma-aminobutyric acid receptor-associated protein-like 1 [K08341]
* gabarapl2 (112152173): gamma-aminobutyric acid receptor-associated protein-like 2 [K08341]
* gabarapa (112156204): GABA(A) receptor-associated protein a [K08341]
* lonp1 (112136791): lon protease homolog, mitochondrial [K08675; EC 3.4.21.53]
* eif2ak3 (112145634): eukaryotic translation initiation factor 2-alpha kinase 3 [K08860; EC 2.7.11.1]
* atf3 (112158104): cyclic AMP-dependent transcription factor ATF-3 [K09032]
* atf5b (112136359): uncharacterized protein atf5b isoform X1 [K09044]
* hspa5 (112163099): endoplasmic reticulum chaperone BiP [K09490; EC 5.6.1.10]
* telo2 (112154070): telomere length regulation protein TEL2 homolog [K11137]
* akt1s1 (112146580): proline-rich AKT1 substrate 1 [K16184]
* eif2ak1 (112153856): eukaryotic translation initiation factor 2-alpha kinase 1 isoform X1 [K16194; EC 2.7.11.1]
* eif2ak4 (112144857): eIF-2-alpha kinase GCN2 [K16196; EC 2.7.11.1]
* ppp1r15b (112144996): protein phosphatase 1 regulatory subunit 15B [K17558]
* ppp1r15b (112151967): protein phosphatase 1 regulatory subunit 15B [K17558]
* trib3 (112140012): tribbles homolog 3 [K19518]
* deptor (112143571): DEP domain-containing mTOR-interacting protein [K20402]
* si:dkeyp-97e7.9 (112145362): DEP domain-containing mTOR-interacting protein [K20402]
* tti1 (112158833): TELO2-interacting protein 1 homolog isoform X1 [K20403]
* fgf21 (112154384): fibroblast growth factor 21 [K22429]
* chchd2 (112149622): coiled-coil-helix-coiled-coil-helix domain-containing protein 2 isoform X1 [K22758]
* oma1 (112139122): metalloendopeptidase OMA1, mitochondrial [K23010; EC 3.4.24.-]
